# Butanoate metabolism - Candidatus Nitrotoga arctica
KEGG pathway narc00650
Organism: Candidatus Nitrotoga arctica (Prokaryotes > Bacteria > Betaproteobacteria > Nitrotoga)
Projected from a reference pathway through KEGG orthologs, so not all of it need apply to this organism.
Class: Metabolism > Carbohydrate metabolism

Reactions
- Succinate <=> Fumarate. Quinone + Succinate <=> Hydroquinone + Fumarate (R02164, EC 1.3.5.1). Catalysed by succinate dehydrogenase flavoprotein subunit: sdhA (NTG6680_2401); succinate dehydrogenase iron-sulfur subunit: sdhB (NTG6680_2399); succinate dehydrogenase cytochrome b subunit: NTG6680_2403; succinate dehydrogenase membrane anchor subunit: NTG6680_2402.
- Pyruvate => (S)-2-Acetolactate. (S)-2-Acetolactate + CO2 <=> 2 Pyruvate (R00226, EC 2.2.1.6). Catalysed by acetolactate synthase I/II/III large subunit: ilvI (NTG6680_2862); acetolactate synthase I/III small subunit: ilvH (NTG6680_2861).
- (S)-3-Hydroxybutanoyl-CoA <=> Acetoacetyl-CoA. (S)-3-Hydroxybutanoyl-CoA + NAD+ <=> Acetoacetyl-CoA + NADH + H+ (R01975, EC 1.1.1.35). Catalysed by 3-hydroxyacyl-CoA dehydrogenase: NTG6680_1248.
